# Vesicle trafficking > multi-pathway trafficking regulation > target membrane fusion > SNARE membrane fusion complexes > Qc-type SNARE components > SYP5-group component

Organism: Solanum lycopersicum
Source: MapMan bin assignment (MapMan store resource 539)

Genes assigned to this bin (3):
- Solyc12g014550
- LOC101252340 (syntaxin-51)
- LOC101262735 (syntaxin-51)

Identifier: 22.5.3.1.4.1
Parent bin: Vesicle trafficking > multi-pathway trafficking regulation > target membrane fusion > SNARE membrane fusion complexes > Qc-type SNARE components
